# Folate transport and metabolism - Pectobacterium araliae
KEGG pathway parl04981
Organism: Pectobacterium araliae (Prokaryotes > Bacteria > Enterobacteria > Pectobacterium)
The steps and any description are KEGG's general ones. This genome's genes are matched to them by orthology.
Only part of this genome's gene assignments is listed here.
Class: Organismal Systems > Digestive system

Genes:
* folA (PEC302110_05580): dihydrofolate reductase [K00287; EC 1.5.1.3]
* metH (PEC302110_03990): 5-methyltetrahydrofolate--homocysteine methyltransferase [K00548; EC 2.1.1.13]
